Caprolactam degradation - Natronosporangium hydrolyticum
KEGG pathway nhy00930
Organism: Natronosporangium hydrolyticum (Prokaryotes > Bacteria > Actinomycetota > Natronosporangium)
Projected from a reference pathway through KEGG orthologs, so not all of it need apply to this organism.
Only part of this genome's gene assignments is listed here.
Class: Metabolism > Xenobiotics biodegradation and metabolism

Reactions
epsilon-Caprolactone => 6-Hydroxyhexanoic acid. epsilon-Caprolactone + H2O <=> 6-Hydroxyhexanoic acid (R03751, EC 3.1.1.17). Catalysed by gluconolactonase: JQS43_03085.
Adipate semialdehyde => Adipate. Adipate semialdehyde + NADP+ + H2O <=> Adipate + NADPH + H+ (R05099, EC 1.2.1.4). Catalysed by NADP-dependent aldehyde dehydrogenase: JQS43_03115, JQS43_13575.
5-Carboxy-2-pentenoyl-CoA => (3S)-3-Hydroxyadipyl-CoA. 5-Carboxy-2-pentenoyl-CoA + H2O <=> (3S)-3-Hydroxyadipyl-CoA (R06942, EC 4.2.1.17). Catalysed by enoyl-CoA hydratase: JQS43_06445, JQS43_09110.
